One subsystem of 2730922.3 (emmamglass/ProbioticsAndWomensHealth), a genome-scale metabolic model of Acinetobacter geminorum: 5 reactions and 12 genes.
The model file names no subsystems; reactions are grouped by the subsystem or pathway that their identifiers have in BiGG, VMH, KEGG or MetaCyc, so a group may be only a fragment of its pathway.
The model names genes by KEGG entries, such as alc:OTEC02_04065. These are probably homologs, not this organism's own genes.

- Carbamate + ATP <=> ADP + Carbamoylphosphate in the cytosol. ATP:carbamate phosphotransferase (EC 2.7.2.2), encoded by alc:OTEC02_04065 or haxi:HAALTHF_04080n or alc:OTEC02_04070.
- N2 + 16 H2O + 16 ATP + 8 Reducedferredoxin <=> 16 ADP + 16 Phosphate + 2 NH3 + 6 H+ + 8 Oxidizedferredoxin + H2 in the cytosol. reduced ferredoxin:dinitrogen oxidoreductase (ATP-hydrolysing) (EC 1.18.6.1), encoded by taci:TDSAC_1033 or mzi:HWN40_01995 or cac:CA_C0253 or csr:Cspa_c30750.
- R-CN + 2 H2O <=> NH3 + Carboxylic acid in the cytosol. Nitrile aminohydrolase (EC 3.5.5.1, 3.5.5.2, 3.5.5.5), encoded by gag:Glaag_4118.
- Ethylnitronate + O2 + H+ + FMNH2 <=> H2O + FMN + Acetaldehyde + Nitrite in the cytosol. ethylnitronate:oxygen 2-oxidoreductase (nitrite-forming) (EC 1.13.12.16), encoded by acw:A0J50_04730.
- Nitrite + 3 NADH + 4 H+ => NH4OH + H2O + 3 NAD in the cytosol. ammonium-hydroxide:NADP+ oxidoreductase (EC 1.7.1.4), encoded by aby:ABAYE1544 or sok:D0B54_06815 or ctyk:CTK_C27930.

Genes: alc:OTEC02_04065, haxi:HAALTHF_04080n, alc:OTEC02_04070, aby:ABAYE1544, sok:D0B54_06815, ctyk:CTK_C27930, taci:TDSAC_1033, mzi:HWN40_01995, cac:CA_C0253, csr:Cspa_c30750, gag:Glaag_4118, acw:A0J50_04730

Subsystem: Nitrogen metabolism